Glutathione biosynthesis in Tolumonas auensis DSM 9187

Class: Sulfur metabolism. Proteins placed by automatic annotation (unreviewed entries).

Sub-pathway: glutathione from L-cysteine and L-glutamate
Step 1 of 2: glutamate--cysteine ligase (EC 6.3.2.2). Genes: gshA (Tola_0210, C4L8H0)
  L-cysteine + L-glutamate + ATP = gamma-L-glutamyl-L-cysteine + ADP + phosphate + H(+) [RHEA:13285]
Step 2 of 2: glutathione synthase (EC 6.3.2.3). Genes: gshB (Tola_1250, C4LE46)
  gamma-L-glutamyl-L-cysteine + glycine + ATP = glutathione + ADP + phosphate + H(+) [RHEA:13557]
